Taurine and hypotaurine metabolism - Asparagus officinalis (garden asparagus)
KEGG pathway aof00430
Organism: Asparagus officinalis (garden asparagus) (Eukaryotes > Plants > Monocots > Asparagus family)
The steps and any description are KEGG's general ones. This genome's genes are matched to them by orthology.
Only part of this genome's gene assignments is listed here.
Class: Metabolism > Metabolism of other amino acids

Reactions:
  L-Cysteate => Taurine. L-Cysteate <=> Taurine + CO2 (R01682, EC 4.1.1.15). Catalysed by glutamate decarboxylase: 109820004, 109833558, 109845243.
  Taurine => 5-L-Glutamyl-taurine. (5-L-Glutamyl)-peptide + Taurine <=> Peptide + 5-L-Glutamyl-taurine (R01687, EC 2.3.2.2). Catalysed by gamma-glutamyltranspeptidase / glutathione hydrolase / leukotriene-C4 hydrolase: 109832645, 109848817.
  3-Sulfino-L-alanine => Hypotaurine. 3-Sulfino-L-alanine <=> Hypotaurine + CO2 (R02466, EC 4.1.1.15). Catalysed by glutamate decarboxylase: 109820004, 109833558, 109845243.
  Hypotaurine => Taurine. Hypotaurine + NADPH + H+ + Oxygen <=> Taurine + NADP+ + H2O (R12959, EC 1.8.1.-). Catalysed by dimethylaniline monooxygenase (N-oxide forming) / hypotaurine monooxygenase: 109827215, 109827610, 109832186, 109848394.
